206043.3 (emmamglass/ProbioticsAndWomensHealth): Streptomycin biosynthesis
Organism: Actinomyces oricola
7 reactions and 17 genes.
The model file names no subsystems; reactions are grouped by the subsystem or pathway that their identifiers have in BiGG, VMH, KEGG or MetaCyc, so a group may be only a fragment of its pathway.
Gene identifiers with a prefix, such as art:Arth_0580, appear to be sequence matches in KEGG and can belong to other species.

1. Hexokinase (rxn34232_c), EC 2.7.1.1, 2.7.1.2
   D-Glucose + ATP ⇌ ADP + H+ + D-glucose-6-phosphate  (cytosol)
   Genes: art:Arth_0580 or acto:C3V41_00800 or aos:AXE84_05260 or sanw:G7063_14445 or sxi:SXIM_51760 or dku:Desku_3303

2. Dtdp-4-Dehydrorhamnose Reductase (rxn32259_c), EC 1.1.1.133
   dTDP-4-oxo-L-rhamnose + NADPH + H+ ⇌ dTDP-rhamnose + NADP  (cytosol)
   Genes: aos:AXE84_07825

3. Dttp:Alpha-D-Glucose-1-Phosphate Thymidylyltransferase (rxn33715_c), EC 2.7.7.24
   TTP + Glucose-1-phosphate ⇌ PPi + dTDPglucose  (cytosol)
   Genes: actz:CWT12_09225 or xyl:ET495_09035

4. Dtdp-Glucose 4,6-Dehydratase (rxn33182_c), EC 4.2.1.46
   dTDPglucose → dTDP-4-oxo-6-deoxy-D-glucose + H2O  (cytosol)
   Genes: ane:AN27039_1749

5. 1D-myo-inositol-3-phosphate lyase (isomerizing) (rxn38174_c), EC 5.5.1.4
   6-O-phosphonato-alpha-D-glucopyranose → Inositol 3-phosphate  (cytosol)
   Genes: acto:C3V41_09675

6. Myo-Inositol-1(Or 4)-Monophosphatase (rxn28001_c), EC 3.1.3.25
   Inositol 3-phosphate + H2O → Phosphate + L-Inositol  (cytosol)
   Genes: acq:AM609_14620 or acto:C3V41_03430

7. myo-Inositol:NAD+ 2-oxidoreductase (rxn00879_c), EC 1.1.1.18
   L-Inositol + NAD ⇌ 2-Inosose + NADH + H+  (cytosol)
   Genes: avc:NCTC10951_00069 or rhw:BFN03_04085 or actc:CHIBA101_1837 or pacd:EGX94_12320